A KEGG organism pathway
Organism: Methanothrix harundinacea (Prokaryotes > Archaea > Methanobacteriota > Methanothrix)
Projected from a reference pathway through KEGG orthologs, so not all of it need apply to this organism.

[Reactions]
- Acetyl-CoA + Malonyl-[acyl-carrier protein] => Acetoacetyl-[acp]. Acetyl-CoA + Malonyl-[acyl-carrier protein] <=> Acetoacetyl-[acp] + CoA + CO2 (R10707, EC 2.3.1.180). Catalysed by 3-oxoacyl-[acyl-carrier-protein] synthase III: Mhar_2367.

This pathway is Fatty acid biosynthesis - Methanothrix harundinacea.
KEGG pathway mhi00061
Class: Metabolism > Lipid metabolism
